Organism: Daucus carota
Source: MapMan bin assignment (PLAZA 5.0)

Complex (4):
DCAR_026060, DCAR_031203, DCAR_019117, DCAR_015311

Complex (15):
DCAR_001211 DCAR_004804 DCAR_004805 DCAR_012226 DCAR_012618 DCAR_012704 DCAR_018535 DCAR_018610 DCAR_023061 DCAR_030627 DCAR_032483 DCAR_032484 DCAR_032494 DCAR_032504 DCAR_032537

Assembly and maintenance (6):
DCAR_021681, DCAR_001256, DCAR_032495, DCAR_012086, DCAR_032485, DCAR_002111

MapMan bin: Photosynthesis > photophosphorylation > photosystem I
Identifier: 1.1.4
Parent bin: Photosynthesis > photophosphorylation
Child terms with annotated genes: Photosynthesis > photophosphorylation > photosystem I > LHC-I complex (4); Photosynthesis > photophosphorylation > photosystem I > PS-I complex (15); Photosynthesis > photophosphorylation > photosystem I > assembly and maintenance (6)
